Pyrimidine salvage in archaeon bin779

Genome GCA_020355185.1 (Other_Archaea); 1 of 11 orthologous groups present.

- DeoA, Thymidine phosphorylase (COG0213; EC 2.4.2.4): JSV92_02795 (UCG94957.1, 514 aa)
  thymidine + phosphate = 2-deoxy-alpha-D-ribose 1-phosphate + thymine
Not found in this genome: Cdd (COG0295), SsnA (COG0402), Upp (COG0035), PyrR (COG2065), Udk (COG0572), NrdB (COG0208), NrdA (COG0209), Tdk (COG1435), Udp (COG2820), URH1 (COG1957)
